Phospholipid metabolism in Paracoccus alkanivorans

Class: Lipid metabolism. Proteins placed by automatic annotation (unreviewed entries).

Member: acyl phosphate:glycerol-3-phosphate acyltransferase (EC 2.3.1.275). Genes: plsY (C9E81_01535, A0A3M0MIH2)
  an acyl phosphate + sn-glycerol 3-phosphate = a 1-acyl-sn-glycero-3-phosphate + phosphate [RHEA:34075]
Member: phosphate acyltransferase (EC 2.3.1.274). Genes: plsX (C9E81_07915, A0A3M0MJX0)
  a fatty acyl-[ACP] + phosphate = an acyl phosphate + holo-[ACP] [RHEA:42292]
